uracil degradation I (reductive)

Organism: Rosa chinensis
Source: RchinensisCyc enzyme list, placed on PMN pathways by enzyme name (computationally predicted pathway/genome database)

Reactions in order:
1. uracil + NADPH + H+ => 5,6-dihydrouracil + NADP+ (EC 1.3.1.2; 1.3.1.2-RXN)
   enzyme: dihydropyrimidine dehydrogenase, encoded by RcHm_v2.0_Chr7g0177971
2. H2O + 5,6-dihydrouracil => H+ + 3-ureidopropanoate (EC 3.5.2.2; DIHYDROPYRIMIDINASE-RXN)
   enzyme: dihydropyrimidinase, encoded by RcHm_v2.0_Chr5g0050371
3. 3-ureidopropanoate + H2O + 2 H+ => β-alanine + ammonium + CO2 (EC 3.5.1.6; BETA-UREIDOPROPIONASE-RXN)
   no enzyme is linked to this step in the database

Genes (2): RcHm_v2.0_Chr7g0177971, RcHm_v2.0_Chr5g0050371

Identifier: PWY-3982
Synonyms: β-alanine biosynthesis
Pathway class: β Alanine Biosynthesis; Uracil Degradation
Linked pathways: uracil -> pyrimidine deoxyribonucleosides degradation
Evidence in the reference record: computational

Summary (from the reference record of this pathway):
General Information: Pyrimidines can be catabolized through three different pathways. The best characterized is the reductive pathway (this pathway and thymine degradation(reductive)) in which pyrimidines are reduced toβ-amino acids, CO2 and ammonia. The pathway is found in mammals, microorganisms and plants [PMID 13428755, 13416173, 8650301]. The oxidative pathway is only found in a few bacterial species and has not been characterized nearly as well. In it uracil is converted to urea and malonate via barbiturate [PMID 12981104, 14955523]. A third pathway has recently been discovered in E. coli and other bacteria, but has not been characterized yet [PMID 16540542]. β-alanine is a central component of (R)-pantothenate and γ-butyrobetaine biosynthesis. In bacteria the synthesis of β-alanine occurs through the decarboxylation of L-aspartate. This route of biosynthesis however appears to be unique to prokaryotes and absent in eukaryotes. In several plants species as well as mammals β-alanine was shown to be derived from the degradation of uracil [PMID 8650301]. Radiotracer experiments in germinating grains of Triticum sativum and whole plants of Limonium latifolium showed that uracil can be efficiently converted to the β-alanine. Experiments in Arabidopsis plants indicate that pyrimidine degradation may play an important role in re-allocating nitrogen stored in pyrimidines to general nitrogen metabolism pathways under conditions of low nitrogen [PMID 19413687]. In Arabidopsis thaliana: In Arabidopsis thaliana, at least three different enzymes have been linked to this pathway based on mutant phenotypes. Mutant plants (pyd1, pyd2, and pyd3) have increased levels of uracil and decreased release of labeled CO2 from C14-labeled uracil [PMID 19413687]. Furthermore, pyd2 and pyd3 mutants cannot survive on uracil as their sole nitrogen source indicating that these two enzymes are required for uracil catabolism. pyd1 mutants can survive on uracil and have a higher fraction of labeled uracil metabolized than the other two mutants suggesting that another may catalyze the first reaction in the pathway or that an alternative route of uracil degradation that still includes the second and and third reactions shown in this pathway [PMID 19413687]. Transcripts of all three Arabidopsis genes associated with this pathway (PYD1, 2, and 3), are up-regulated by growth under low nitrogen conditions or in the presence of high levels of uracil [PMID 19413687]. Currently, very little is known about the sub-cellular compartmentation of this pathway. But, the finding that PYD1 localizes to the plastid, PYD2 to the secretory system, and PYD3 to the cytosol indicates that this degradation pathway may be associated with more than one organelle [PMID 19413687] and that various intermediates may need to be transported during the catabolic process.
